L-histidine biosynthesis in Flavobacterium amnicola

Class: Amino-acid biosynthesis. Proteins placed by automatic annotation (unreviewed entries).

Sub-pathway: L-histidine from 5-phospho-alpha-D-ribose 1-diphosphate
Step 1 of 9: ATP phosphoribosyltransferase (EC 2.4.2.17). Genes: hisG (EQG63_06030, A0A4Q1K1Z7)
  1-(5-phospho-beta-D-ribosyl)-ATP + diphosphate = 5-phospho-alpha-D-ribose 1-diphosphate + ATP [RHEA:18473]
Step 3 of 9: phosphoribosyl-AMP cyclohydrolase (EC 3.5.4.19); phosphoribosyl-ATP diphosphatase (EC 3.6.1.31). Genes: hisI (EQG63_05995, A0A4Q1K1U4)
  1-(5-phospho-beta-D-ribosyl)-5'-AMP + H2O = 1-(5-phospho-beta-D-ribosyl)-5-[(5-phospho-beta-D-ribosylamino)methylideneamino]imidazole-4-carboxamide [RHEA:20049]
  1-(5-phospho-beta-D-ribosyl)-ATP + H2O = 1-(5-phospho-beta-D-ribosyl)-5'-AMP + diphosphate + H(+) [RHEA:22828]
Step 4 of 9: 1-(5-phosphoribosyl)-5-[(5-phosphoribosylamino)methylideneamino]imidazole-4-carboxamide isomerase (EC 5.3.1.16). Genes: hisA (EQG63_06005, A0A4Q1K261)
  1-(5-phospho-beta-D-ribosyl)-5-[(5-phospho-beta-D-ribosylamino)methylideneamino]imidazole-4-carboxamide = 5-[(5-phospho-1-deoxy-D-ribulos-1-ylimino)methylamino]-1-(5-phospho-beta-D-ribosyl)imidazole-4-carboxamide [RHEA:15469]
Step 5 of 9: imidazole glycerol-phosphate synthase (EC 4.3.2.10). Genes: hisF (EQG63_09870, A0A4Q1K199), hisF (EQG63_06000, A0A4Q1K2I8)
  5-[(5-phospho-1-deoxy-D-ribulos-1-ylimino)methylamino]-1-(5-phospho-beta-D-ribosyl)imidazole-4-carboxamide + L-glutamine = D-erythro-1-(imidazol-4-yl)glycerol 3-phosphate + 5-amino-1-(5-phospho-beta-D-ribosyl)imidazole-4-carboxamide + L-glutamate + H(+) [RHEA:24793]
Step 5 of 9: imidazole glycerol-phosphate synthase (EC 4.3.2.10); glutaminase (EC 3.5.1.2). Genes: hisH (EQG63_09875, A0A4Q1K0W6), hisH (EQG63_06010, A0A4Q1K5A2)
  5-[(5-phospho-1-deoxy-D-ribulos-1-ylimino)methylamino]-1-(5-phospho-beta-D-ribosyl)imidazole-4-carboxamide + L-glutamine = D-erythro-1-(imidazol-4-yl)glycerol 3-phosphate + 5-amino-1-(5-phospho-beta-D-ribosyl)imidazole-4-carboxamide + L-glutamate + H(+) [RHEA:24793]
  L-glutamine + H2O = L-glutamate + NH4(+) [RHEA:15889]
Step 6 of 9: imidazoleglycerol-phosphate dehydratase (EC 4.2.1.19); histidinol-phosphatase (EC 3.1.3.15). Genes: hisB (EQG63_06015, A0A4Q1K2P6)
  D-erythro-1-(imidazol-4-yl)glycerol 3-phosphate = 3-(imidazol-4-yl)-2-oxopropyl phosphate + H2O [RHEA:11040]
  L-histidinol phosphate + H2O = L-histidinol + phosphate [RHEA:14465]
Step 7 of 9: histidinol-phosphate transaminase (EC 2.6.1.9). Genes: hisC (EQG63_06020, A0A4V1N1X2)
  L-histidinol phosphate + 2-oxoglutarate = 3-(imidazol-4-yl)-2-oxopropyl phosphate + L-glutamate [RHEA:23744]
Step 9 of 9: histidinol dehydrogenase (EC 1.1.1.23). Genes: hisD (EQG63_06025, A0A4Q1K2P8)
  L-histidinol + 2 NAD(+) + H2O = L-histidine + 2 NADH + 3 H(+) [RHEA:20641]
